Organism: Dioscorea dumetorum
Source: MapMan bin assignment (PLAZA 5.0)

Core oscillator protein (2):
DDU002G0129, DDU637G0043

Transcriptional CCA1 coregulator (2):
DDU443G0003, DDU739G0282

Time-of-day-dependent expressed repressor (9):
DDU550G0762, DDU002G0089, DDU165G0013, DDU897G0002, DDU743G0213, DDU739G0560, DDU666G0006, DDU556G1405, DDU900G0017

Morning element (9):
DDU689G0194, DDU814G0001, DDU611G0029, DDU362G0005, DDU914G0147, DDU606G0056, DDU606G0031, DDU049G0316, DDU049G0322

Evening element (10):
DDU002G0644, DDU059G0210, DDU188G0028, DDU256G0300, DDU256G0364, DDU440G0099, DDU482G0103, DDU550G0603, DDU613G0242, DDU751G0007

Regulator (2):
DDU273G0350, DDU893G0012

Regulator (2):
DDU689G0359, DDU776G0033

Light-dependent regulator (2):
DDU238G0004, DDU237G0017

MapMan bin: Multi-process regulation > circadian clock system
Identifier: 27.1
Parent bin: Multi-process regulation
Child terms with annotated genes: Multi-process regulation > circadian clock system > core oscillator protein (LHY/CCA1) (2); Multi-process regulation > circadian clock system > transcriptional CCA1 coregulator (CSU4) (2); Multi-process regulation > circadian clock system > time-of-day-dependent expressed repressor (PRR) (9); Multi-process regulation > circadian clock system > morning element regulation (9); Multi-process regulation > circadian clock system > evening element regulation (10); Multi-process regulation > circadian clock system > circadian clock regulator (TIC) (2); Multi-process regulation > circadian clock system > circadian clock regulator (FIO1) (2); Multi-process regulation > circadian clock system > light-dependent circadian clock regulator (XCT) (2)
